Lipoprotein biosynthesis (signal peptide cleavage) in Sphingopyxis fribergensis

Class: Protein modification. Proteins placed by automatic annotation (unreviewed entries).

Other members. Genes: lspA (SKP52_19020, A0A0A7PNC9), lspA (SKP52_24690, A0A0A7PP25)
